A KEGG organism pathway
Organism: Buchnera aphidicola F009 (Myzus persicae) (Prokaryotes > Bacteria > Enterobacteria > Buchnera)
The steps and any description are KEGG's general ones. This genome's genes are matched to them by orthology.

Reactions
Ubiquinone + NADH + H+ => Ubiquinol + NAD+. Ubiquinone + NADH + H+ + 4 H+ <=> Ubiquinol + NAD+ + 4 H+ (R11945, EC 7.1.1.2). Catalysed by NADH-quinone oxidoreductase subunit A: nuoa (BUMPF009_CDS00441); NADH-quinone oxidoreductase subunit B: nuob (BUMPF009_CDS00440); NADH-quinone oxidoreductase subunit F: nuof (BUMPF009_CDS00437); NADH-quinone oxidoreductase subunit G: nuog (BUMPF009_CDS00436); NADH-quinone oxidoreductase subunit H: nuoh (BUMPF009_CDS00435); NADH-quinone oxidoreductase subunit I: nuoi (BUMPF009_CDS00434); NADH-quinone oxidoreductase subunit J: nuoj (BUMPF009_CDS00433); NADH-quinone oxidoreductase subunit K: nuok (BUMPF009_CDS00432); NADH-quinone oxidoreductase subunit L: nuol (BUMPF009_CDS00431); NADH-quinone oxidoreductase subunit M: nuom (BUMPF009_CDS00430); NADH-quinone oxidoreductase subunit N: nuon (BUMPF009_CDS00429); NADH-quinone oxidoreductase subunit C/D: nuocd (BUMPF009_CDS00439).

Other genes on the map
ppa (BUMPF009_CDS00506): Ppa [K01507; EC 3.6.1.1]
atpb (BUMPF009_CDS00584): F-type H+-transporting ATPase subunit a [K02108]
atpf (BUMPF009_CDS00582): F-type H+-transporting ATPase subunit b [K02109]
atpe (BUMPF009_CDS00583): F-type H+-transporting ATPase subunit c [K02110]
atpa (BUMPF009_CDS00580): Atpa [K02111; EC 7.1.2.2, 7.2.2.1]
atpd (BUMPF009_CDS00578): Atpd [K02112; EC 7.1.2.2, 7.2.2.1]
atph (BUMPF009_CDS00581): F-type H+-transporting ATPase subunit delta [K02113]
atpc (BUMPF009_CDS00577): F-type H+-transporting ATPase subunit epsilon [K02114]
atpg (BUMPF009_CDS00579): F-type H+-transporting ATPase subunit gamma [K02115]
cyoe (BUMPF009_CDS00132): Cyoe [K02257; EC 2.5.1.141]
cyoa (BUMPF009_CDS00128): Cyoa [K02297; EC 7.1.1.3]
cyob (BUMPF009_CDS00129): Cyob [K02298; EC 7.1.1.3]
cyoc (BUMPF009_CDS00130): cytochrome o ubiquinol oxidase subunit III [K02299]
cyod (BUMPF009_CDS00131): cytochrome o ubiquinol oxidase subunit IV [K02300]

The pathway described above: Oxidative phosphorylation - Buchnera aphidicola F009 (Myzus persicae)
KEGG pathway bapf00190
Class: Metabolism > Energy metabolism

Modules complete in this genome
Cytochrome o ubiquinol oxidase (M00417)
F-type ATPase, prokaryotes and chloroplasts (M00157)
